L-tryptophan degradation via kynurenine pathway in Micromonospora zingiberis

Class: Amino-acid degradation. Proteins placed by automatic annotation (unreviewed entries).

Sub-pathway: L-kynurenine from L-tryptophan
Step 1 of 2: tryptophan 2,3-dioxygenase (EC 1.13.11.11). Genes: kynA (E0H26_18825, A0A4R0GK44)
  L-tryptophan + O2 = N-formyl-L-kynurenine [RHEA:24536]
